EMBL GEMs Cephaloticoccus capnophilus CV41: Oxidative Phosphorylation
Organism: Cephaloticoccus capnophilus CV41
6 reactions and 5 genes.
The model file names no subsystems; reactions are grouped by the subsystem or pathway that their identifiers have in BiGG, VMH, KEGG or MetaCyc, so a group may be only a fragment of its pathway.

reaction | equation | compartment | EC | gene rule | PMID
NADH10: NADH dehydrogenase (menaquinone-8 & 0 protons) | H+ + Menaquinone 8 + NADH → Menaquinol 8 + NAD+ | cytosol | - | WP_068710893.1 | -
NADH5: NADH dehydrogenase (ubiquinone-8 ) | H+ + NADH + Ubiquinone-8 → NAD+ + Ubiquinol-8 | cytosol | - | WP_068710893.1 or WP_068711338.1 | -
QRr | H+ + NADPH + Ubiquinone → NADP+ + Ubiquinol | cytosol | - | WP_068711210.1 | -
TRDR: Thioredoxin reductase (NADPH) | H+ + NADPH + Oxidized thioredoxin → NADP+ + Reduced thioredoxin | cytosol | 1.8.1.9 | WP_068710841.1 or (WP_068710841.1 and WP_068710936.1) | -
DMSOR2e: Dimethyl sulfoxide reductase (Demethylmenaquinol 8) | 2-Demethylmenaquinol 8 [cytosol] + Dimethyl sulfoxide [extracellular space] → 2-Demethylmenaquinone 8 [cytosol] + Dimethyl sulfide [extracellular space] + H2O [extracellular space] | several | - | - | -
NADH9: NADH dehydrogenase (demethylmenaquinone-8 & 0 protons) | 2-Demethylmenaquinone 8 + H+ + NADH → 2-Demethylmenaquinol 8 + NAD+ | cytosol | - | WP_068710893.1 | -